Fatty acid beta-oxidation in Legionella massiliensis

Class: Lipid metabolism. Proteins placed by automatic annotation (unreviewed entries).

Member: long-chain-acyl-CoA dehydrogenase (EC 1.3.8.8); medium-chain acyl-CoA dehydrogenase (EC 1.3.8.7). Genes: fadE_1 (BN59_00793, A0A078KXS1), fadE_2 (BN59_03383, A0A078L1F1)
  a long-chain 2,3-saturated fatty acyl-CoA + oxidized [electron-transfer flavoprotein] + H(+) = a long-chain (2E)-enoyl-CoA + reduced [electron-transfer flavoprotein] [RHEA:17721]
  a medium-chain 2,3-saturated fatty acyl-CoA + oxidized [electron-transfer flavoprotein] + H(+) = a medium-chain (2E)-enoyl-CoA + reduced [electron-transfer flavoprotein] [RHEA:14477]
Member: 3-hydroxyacyl-CoA dehydrogenase (EC 1.1.1.35). Genes: fadN (BN59_02680, A0A078KVA1), fadJ (BN59_02549, A0A078L2B8)
  a (3S)-3-hydroxyacyl-CoA + NAD(+) = a 3-oxoacyl-CoA + NADH + H(+) [RHEA:22432]
